# Streptomycin biosynthesis - Acinetobacter lanii
KEGG pathway alj00521
Organism: Acinetobacter lanii (Prokaryotes > Bacteria > other Gammaproteobacteria > Acinetobacter)
Genes are placed on KEGG's reference pathway by orthology. The organism may not use every step.
Class: Metabolism > Biosynthesis of other secondary metabolites

Streptomycin is an aminocyclitol-aminoglycoside antibiotic produced by Streptomyces griseus. Streptomycin consists of aminocyclitol (streptidine), 6-deoxyhexose (streptose), and N-methyl-L-glucosamine moieties, which are formed by independent biosynthetic pathways. All of the moieties are derived from D-glucose. The streptidine moiety is synthesized via myo-inositol, which is then oxidized at C-1 and transaminated to give scyllo-inosamine. After phosphorylation, the compound is transamidinated by arginine. The same procedure is repeated at the C-3 position. The streptose moiety is made from D-glucose via a dTDP-glucose pathway. The exact biosynthetic route for the N-methyl-L-glucosamine moiety is unknown, though the biosynthetic gene cluster have been proposed.

dTDP-L-Rha biosynthesis, Glc-1P => dTDP-L-Rha (module M00793, complete in this genome)
1) D-Glucose 1-phosphate => dTDP-glucose. dTTP + D-Glucose 1-phosphate <=> Diphosphate + dTDP-glucose (R02328, EC 2.7.7.24). Catalysed by glucose-1-phosphate thymidylyltransferase: rfbA (G8D99_15040).
2) dTDP-glucose => dTDP-4-oxo-6-deoxy-D-glucose. dTDP-glucose <=> dTDP-4-oxo-6-deoxy-D-glucose + H2O (R06513, EC 4.2.1.46). Catalysed by dTDP-glucose 4,6-dehydratase: rfbB (G8D99_15050).
3) dTDP-4-oxo-6-deoxy-D-glucose <=> dTDP-4-dehydro-beta-L-rhamnose (R06514, EC 5.1.3.13). Catalysed by dTDP-4-dehydrorhamnose 3,5-epimerase: rfbC (G8D99_15035).
4) dTDP-4-dehydro-beta-L-rhamnose => dTDP-L-rhamnose. dTDP-L-rhamnose + NADP+ <=> dTDP-4-dehydro-beta-L-rhamnose + NADPH + H+ (R02777, EC 1.1.1.133). Catalysed by dTDP-4-dehydrorhamnose reductase: rfbD (G8D99_15045).

Further reactions
D-Glucose 1-phosphate <=> D-Glucose 6-phosphate (R08639, EC 5.4.2.2). Catalysed by phosphomannomutase / phosphoglucomutase: G8D99_11830.
1D-myo-Inositol 3-phosphate => myo-Inositol. 1D-myo-Inositol 3-phosphate + H2O <=> myo-Inositol + Orthophosphate (R01187, EC 3.1.3.25). Catalysed by myo-inositol-1(or 4)-monophosphatase: G8D99_01745.

Modules complete in this genome
dTDP-L-Rha biosynthesis, Glc-1P => dTDP-L-Rha (M00793)
